A KEGG organism pathway
Organism: Candidatus Kirkpatrickella diaphorinae (Prokaryotes > Bacteria > Alphaproteobacteria > Kirkpatrickella)
The steps and any description are KEGG's general ones. This genome's genes are matched to them by orthology.

Reactions
Succinate semialdehyde => Succinate. Succinate semialdehyde + NAD+ + H2O <=> Succinate + NADH + H+ (R00713, EC 1.2.1.16, 1.2.1.24). Catalysed by succinate-semialdehyde dehydrogenase: N5W20_05595.
Succinate semialdehyde => Succinate. Succinate semialdehyde + NADP+ + H2O <=> Succinate + NADPH + H+ (R00714, EC 1.2.1.16). Catalysed by succinate-semialdehyde dehydrogenase: N5W20_05595.
Succinate <=> Fumarate. Quinone + Succinate <=> Hydroquinone + Fumarate (R02164, EC 1.3.5.1). Catalysed by succinate dehydrogenase flavoprotein subunit: sdhA (N5W20_08020); succinate dehydrogenase iron-sulfur subunit: N5W20_08015; succinate dehydrogenase cytochrome b subunit: sdhC (N5W20_08030); succinate dehydrogenase membrane anchor subunit: sdhD (N5W20_08025).
Pyruvate => (S)-2-Acetolactate. (S)-2-Acetolactate + CO2 <=> 2 Pyruvate (R00226, EC 2.2.1.6). Catalysed by acetolactate synthase I/II/III large subunit: ilvB (N5W20_07820); acetolactate synthase I/III small subunit: ilvN (N5W20_07815).
(S)-3-Hydroxybutanoyl-CoA <=> Acetoacetyl-CoA. (S)-3-Hydroxybutanoyl-CoA + NADP+ <=> Acetoacetyl-CoA + NADPH + H+ (R01976, EC 1.1.1.157). Catalysed by 3-hydroxybutyryl-CoA dehydrogenase: N5W20_04640.

The pathway described above: Butanoate metabolism - Candidatus Kirkpatrickella diaphorinae
KEGG pathway kdp00650
Class: Metabolism > Carbohydrate metabolism
